# Tyrosine metabolism - Brevibacillus composti
KEGG pathway bcop00350
Organism: Brevibacillus composti (Prokaryotes > Bacteria > Bacilli > Brevibacillus)
Genes are placed on KEGG's reference pathway by orthology. The organism may not use every step.
Class: Metabolism > Amino acid metabolism

## Reactions
L-Tyrosine <=> 3-(4-Hydroxyphenyl)pyruvate. L-Tyrosine + 2-Oxoglutarate <=> 3-(4-Hydroxyphenyl)pyruvate + L-Glutamate (R00734, EC 2.6.1.9). Catalysed by histidinol-phosphate aminotransferase: JD108_12350.
3-(4-Hydroxyphenyl)pyruvate => Homogentisate. 3-(4-Hydroxyphenyl)pyruvate + Oxygen <=> Homogentisate + CO2 (R02521, EC 1.13.11.27). Catalysed by 4-hydroxyphenylpyruvate dioxygenase: hppD (JD108_06015).
Homogentisate => 4-Maleylacetoacetate. Homogentisate + Oxygen <=> 4-Maleylacetoacetate (R02519, EC 1.13.11.5). Catalysed by homogentisate 1,2-dioxygenase: JD108_07005.
2,4-Dihydroxyhept-2-enedioate => Succinate semialdehyde. Succinate semialdehyde + Pyruvate <=> 2,4-Dihydroxyhept-2-enedioate (R01647, EC 4.1.2.52). Catalysed by 4-hydroxy-2-oxoheptanedioate aldolase: JD108_17920.
Succinate semialdehyde => Succinate. Succinate semialdehyde + NAD+ + H2O <=> Succinate + NADH + H+ (R00713, EC 1.2.1.16). Catalysed by succinate-semialdehyde dehydrogenase / glutarate-semialdehyde dehydrogenase: JD108_21550, JD108_07950.
Succinate semialdehyde => Succinate. Succinate semialdehyde + NADP+ + H2O <=> Succinate + NADPH + H+ (R00714, EC 1.2.1.16, 1.2.1.79). Catalysed by succinate-semialdehyde dehydrogenase / glutarate-semialdehyde dehydrogenase: JD108_21550, JD108_07950.
